Glycerophospholipid metabolism - Nostoc sphaeroides
KEGG pathway nsh00564
Organism: Nostoc sphaeroides (Prokaryotes > Bacteria > Cyanobacteriota > Nostoc)
Derived from the reference map by orthology, which does not show that the pathway is active here.
Class: Metabolism > Lipid metabolism

Reactions
Phosphatidate => CDP-diacylglycerol. CTP + Phosphatidate <=> Diphosphate + CDP-diacylglycerol (R01799, EC 2.7.7.41). Catalysed by phosphatidate cytidylyltransferase: GXM_03830.
1,2-Diacyl-sn-glycerol => Phosphatidate. ATP + 1,2-Diacyl-sn-glycerol <=> ADP + Phosphatidate (R02240, EC 2.7.1.107). Catalysed by diacylglycerol kinase (ATP): GXM_04168.
sn-Glycero-3-phosphocholine => sn-Glycerol 3-phosphate + Choline. sn-Glycero-3-phosphocholine + H2O <=> Choline + sn-Glycerol 3-phosphate (R01030, EC 3.1.4.46). Catalysed by glycerophosphoryl diester phosphodiesterase: GXM_06896.
sn-Glycerol 3-phosphate <=> Glycerone phosphate. sn-Glycerol 3-phosphate + NAD+ <=> Glycerone phosphate + NADH + H+ (R00842, EC 1.1.1.94). Catalysed by glycerol-3-phosphate dehydrogenase (NAD(P)+): GXM_06434.
1-Acyl-sn-glycerol 3-phosphate => Phosphatidate. Phosphatidate + CoA <=> 1-Acyl-sn-glycerol 3-phosphate + Acyl-CoA (R02241, EC 2.3.1.51). Catalysed by 1-acyl-sn-glycerol-3-phosphate acyltransferase: GXM_05650.
sn-Glycerol 3-phosphate <=> Glycerone phosphate. sn-Glycerol 3-phosphate + NADP+ <=> Glycerone phosphate + NADPH + H+ (R00844, EC 1.1.1.94). Catalysed by glycerol-3-phosphate dehydrogenase (NAD(P)+): GXM_06434.
sn-Glycerol 3-phosphate => 1-Acyl-sn-glycerol 3-phosphate. Acyl phosphate + sn-Glycerol 3-phosphate <=> 1-Acyl-sn-glycerol 3-phosphate + Orthophosphate (R12241, EC 2.3.1.275). Catalysed by acyl phosphate:glycerol-3-phosphate acyltransferase: GXM_04973.
sn-Glycero-3-phosphoethanolamine => Ethanolamine + sn-Glycerol 3-phosphate. sn-Glycero-3-phosphoethanolamine + H2O <=> Ethanolamine + sn-Glycerol 3-phosphate (R01470, EC 3.1.4.46). Catalysed by glycerophosphoryl diester phosphodiesterase: GXM_06896.
CDP-diacylglycerol => Phosphatidylglycerophosphate. CDP-diacylglycerol + sn-Glycerol 3-phosphate <=> CMP + Phosphatidylglycerophosphate (R01801, EC 2.7.8.5). Catalysed by CDP-diacylglycerol---glycerol-3-phosphate 3-phosphatidyltransferase: GXM_02737.
